L-lysine biosynthesis via DAP pathway in Rossellomorea marisflavi

Class: Amino-acid biosynthesis. Proteins placed by automatic annotation (unreviewed entries).

Sub-pathway: (S)-tetrahydrodipicolinate from L-aspartate
Step 1 of 4: aspartate kinase (EC 2.7.2.4). Genes: AF331_20070 (A0A0M0FZZ7), AF331_16995 (A0A0M0G2I0), AF331_06255 (A0A0M0GQM6), AF331_01080 (A0A0M0GRK8)
  L-aspartate + ATP = 4-phospho-L-aspartate + ADP [RHEA:23776]
Step 2 of 4: aspartate-semialdehyde dehydrogenase (EC 1.2.1.11). Genes: asd (AF331_06260, A0A0M0GS67)
  L-aspartate 4-semialdehyde + phosphate + NADP(+) = 4-phospho-L-aspartate + NADPH + H(+) [RHEA:24284]
Step 3 of 4: 4-hydroxy-tetrahydrodipicolinate synthase (EC 4.3.3.7). Genes: dapA (AF331_06250, A0A0M0GSG3)
  L-aspartate 4-semialdehyde + pyruvate = (2S,4S)-4-hydroxy-2,3,4,5-tetrahydrodipicolinate + H2O + H(+) [RHEA:34171]
Step 4 of 4: 4-hydroxy-tetrahydrodipicolinate reductase (EC 1.17.1.8). Genes: dapB (AF331_03355, A0A0M0GNR7)
  (S)-2,3,4,5-tetrahydrodipicolinate + NADP(+) + H2O = (2S,4S)-4-hydroxy-2,3,4,5-tetrahydrodipicolinate + NADPH + H(+) [RHEA:35331]
  (S)-2,3,4,5-tetrahydrodipicolinate + NAD(+) + H2O = (2S,4S)-4-hydroxy-2,3,4,5-tetrahydrodipicolinate + NADH + H(+) [RHEA:35323]

Sub-pathway: LL-2,6-diaminopimelate from (S)-tetrahydrodipicolinate (acetylase route)
Step 1 of 3: tetrahydrodipicolinate N-acetyltransferase (EC 2.3.1.89). Genes: dapH (AF331_07435, A0A0M0GR75)
  (S)-2,3,4,5-tetrahydrodipicolinate + acetyl-CoA + H2O = L-2-acetamido-6-oxoheptanedioate + CoA [RHEA:13085]
Step 3 of 3: N-acetyldiaminopimelate deacetylase (EC 3.5.1.47). Genes: AF331_07430 (A0A0M0GS21)
  N-acetyl-(2S,6S)-2,6-diaminopimelate + H2O = (2S,6S)-2,6-diaminopimelate + acetate [RHEA:20405]

Sub-pathway: DL-2,6-diaminopimelate from LL-2,6-diaminopimelate
Step 1 of 1: diaminopimelate epimerase (EC 5.1.1.7). Genes: dapF (AF331_03970, A0A0M0GPH0)
  (2S,6S)-2,6-diaminopimelate = meso-2,6-diaminopimelate [RHEA:15393]

Sub-pathway: L-lysine from DL-2,6-diaminopimelate
Step 1 of 1: diaminopimelate decarboxylase (EC 4.1.1.20). Genes: lysA (AF331_02965, A0A0M0GPT3)
  meso-2,6-diaminopimelate + H(+) = L-lysine + CO2 [RHEA:15101]
